A KEGG organism pathway
Organism: Python bivittatus (Burmese python) (Eukaryotes > Animals > Reptiles > Squamata)
Projected from a reference pathway through KEGG orthologs, so not all of it need apply to this organism.

Reactions:
  1D-myo-Inositol 3-phosphate => myo-Inositol. 1D-myo-Inositol 3-phosphate + H2O <=> myo-Inositol + Orthophosphate (R01187, EC 3.1.3.25). Catalysed by myo-inositol-1(or 4)-monophosphatase: IMPA1 (103051108), IMPA2 (103057816).
  myo-Inositol + CDP-diacylglycerol => 1-Phosphatidyl-D-myo-inositol. CDP-diacylglycerol + myo-Inositol <=> CMP + 1-Phosphatidyl-D-myo-inositol (R01802, EC 2.7.8.11). Catalysed by CDP-diacylglycerol--inositol 3-phosphatidyltransferase: CDIPT (103062530).
  1-Phosphatidyl-D-myo-inositol => 1,2-Diacyl-sn-glycerol + Inositol 1-phosphate. 1-Phosphatidyl-D-myo-inositol + H2O <=> Inositol 1-phosphate + 1,2-Diacyl-sn-glycerol (R03332, EC 3.1.4.11). Catalysed by phosphatidylinositol phospholipase C, gamma-1: 103062888, PLCG1 (103064933); phosphatidylinositol phospholipase C, delta: PLCD4 (103051665), PLCD3 (103053551), PLCD1 (103056024); phosphatidylinositol phospholipase C, beta: PLCB2 (103055449), PLCB4 (103057663), PLCB1 (103062216), PLCB3 (103064298), PLCB3 (103066383); phosphatidylinositol phospholipase C, gamma-2: PLCG2 (103052396); phosphatidylinositol phospholipase C, epsilon: PLCE1 (103066924); phosphatidylinositol phospholipase C, zeta: 103061230, 103064700.
  Inositol 1-phosphate => myo-Inositol. Inositol 1-phosphate + H2O <=> myo-Inositol + Orthophosphate (R01185, EC 3.1.3.25). Catalysed by myo-inositol-1(or 4)-monophosphatase: IMPA1, IMPA2.
  1,2-Diacyl-sn-glycerol => Phosphatidate. ATP + 1,2-Diacyl-sn-glycerol <=> ADP + Phosphatidate (R02240, EC 2.7.1.107). Catalysed by diacylglycerol kinase (ATP): DGKD (103049543), DGKQ (103049777), DGKZ (103051812), DGKI (103052871), DGKA (103053767), 103054616, DGKG (103055342), DGKB (103056269), DGKE (103056469), DGKH (103056612), DGKK (103058262).
  Phosphatidate => CDP-diacylglycerol. CTP + Phosphatidate <=> Diphosphate + CDP-diacylglycerol (R01799, EC 2.7.7.41). Catalysed by phosphatidate cytidylyltransferase: CDS2 (103056616), CDS1 (103060758).
  1-Phosphatidyl-D-myo-inositol => 1-Phosphatidyl-1D-myo-inositol 4-phosphate. ATP + 1-Phosphatidyl-D-myo-inositol <=> ADP + 1-Phosphatidyl-1D-myo-inositol 4-phosphate (R03361, EC 2.7.1.67). Catalysed by phosphatidylinositol 4-kinase A: PI4KA (103052390); phosphatidylinositol 4-kinase type 2: PI4K2A (103053886), PI4K2B (103065671); phosphatidylinositol 4-kinase B: PI4KB (103059682).
  1-Phosphatidyl-1D-myo-inositol 4-phosphate => 1-Phosphatidyl-D-myo-inositol 4,5-bisphosphate. ATP + 1-Phosphatidyl-1D-myo-inositol 4-phosphate <=> ADP + 1-Phosphatidyl-D-myo-inositol 4,5-bisphosphate (R03469, EC 2.7.1.68). Catalysed by 1-phosphatidylinositol-4-phosphate 5-kinase: PIP5K1B (103050893), 103056181, PIP5K1A (103059441), PIP5K1C (103062829).
  1-Phosphatidyl-D-myo-inositol 4,5-bisphosphate => D-myo-Inositol 1,4,5-trisphosphate + 1,2-Diacyl-sn-glycerol. 1-Phosphatidyl-D-myo-inositol 4,5-bisphosphate + H2O <=> D-myo-Inositol 1,4,5-trisphosphate + 1,2-Diacyl-sn-glycerol (R03435, EC 3.1.4.11). Catalysed by phosphatidylinositol phospholipase C, gamma-1: 103062888, PLCG1; phosphatidylinositol phospholipase C, delta: PLCD4, PLCD3, PLCD1; phosphatidylinositol phospholipase C, beta: PLCB2, PLCB4, PLCB1, PLCB3; phosphatidylinositol phospholipase C, gamma-2: PLCG2; phosphatidylinositol phospholipase C, epsilon: PLCE1; phosphatidylinositol phospholipase C, zeta: 103061230, 103064700.
  D-myo-Inositol 1,4,5-trisphosphate => 1D-myo-Inositol 1,4-bisphosphate. D-myo-Inositol 1,4,5-trisphosphate + H2O <=> 1D-myo-Inositol 1,4-bisphosphate + Orthophosphate (R03394, EC 3.1.3.56). Catalysed by inositol polyphosphate 5-phosphatase INPP5A: INPP5A (103066208).
  1D-myo-Inositol 1,4-bisphosphate => myo-Inositol 4-phosphate. 1D-myo-Inositol 1,3,4-trisphosphate + H2O <=> D-myo-Inositol 3,4-bisphosphate + Orthophosphate (R03427, EC 3.1.3.57). Catalysed by inositol polyphosphate 1-phosphatase: INPP1 (103053524).
  myo-Inositol 4-phosphate => myo-Inositol. myo-Inositol 4-phosphate + H2O <=> myo-Inositol + Orthophosphate (R01186, EC 3.1.3.25). Catalysed by myo-inositol-1(or 4)-monophosphatase: IMPA1, IMPA2.
  D-myo-Inositol 1,4,5-trisphosphate => 1D-myo-Inositol 1,3,4,5-tetrakisphosphate. ATP + D-myo-Inositol 1,4,5-trisphosphate <=> ADP + 1D-myo-Inositol 1,3,4,5-tetrakisphosphate (R03433, EC 2.7.1.127). Catalysed by 1D-myo-inositol-triphosphate 3-kinase: ITPKA (103054370), 103059951, ITPKC (103063546), ITPKB (103065826).
  1D-myo-Inositol 1,3,4,5-tetrakisphosphate => 1D-myo-Inositol 1,3,4-trisphosphate. 1D-myo-Inositol 1,3,4,5-tetrakisphosphate + H2O <=> 1D-myo-Inositol 1,3,4-trisphosphate + Orthophosphate (R03430, EC 3.1.3.56). Catalysed by inositol polyphosphate 5-phosphatase INPP5A: INPP5A.
  1D-myo-Inositol 1,3,4-trisphosphate => D-myo-Inositol 3,4-bisphosphate. 1D-myo-Inositol 1,4-bisphosphate + H2O <=> myo-Inositol 4-phosphate + Orthophosphate (R03393, EC 3.1.3.57). Catalysed by inositol polyphosphate 1-phosphatase: INPP1.
  1D-myo-Inositol 1,3,4-trisphosphate => 1D-myo-Inositol 1,3,4,6-tetrakisphosphate. ATP + 1D-myo-Inositol 1,3,4-trisphosphate <=> ADP + 1D-myo-Inositol 1,3,4,6-tetrakisphosphate (R03429, EC 2.7.1.159). Catalysed by inositol-1,3,4-trisphosphate 5/6-kinase / inositol-tetrakisphosphate 1-kinase: ITPK1 (103054635).
  1D-myo-Inositol 1,3,4,6-tetrakisphosphate => 1D-myo-Inositol 1,3,4,5,6-pentakisphosphate. ATP + 1D-myo-Inositol 1,3,4,6-tetrakisphosphate <=> ADP + 1D-myo-Inositol 1,3,4,5,6-pentakisphosphate (R03478, EC 2.7.1.140). Catalysed by inositol-polyphosphate multikinase: IPMK (103050503).
  1D-myo-Inositol 1,3,4,5,6-pentakisphosphate => Phytic acid. Phytic acid + ADP <=> 1D-myo-Inositol 1,3,4,5,6-pentakisphosphate + ATP (R05202, EC 2.7.1.158). Catalysed by inositol-pentakisphosphate 2-kinase: IPPK (103059819).
  Phytic acid => 1-Diphosinositol pentakisphosphate. ATP + Phytic acid <=> ADP + 1-Diphosinositol pentakisphosphate (R05799, EC 2.7.4.24). Catalysed by inositol-hexakisphosphate/diphosphoinositol-pentakisphosphate 1-kinase: PPIP5K2 (103057208), PPIP5K1 (103062654).
  1-Diphosinositol pentakisphosphate => 1D-myo-Inositol 1,5-bis(diphosphate) 2,3,4,6-tetrakisphosphate. ATP + 1-Diphosinositol pentakisphosphate <=> ADP + 1D-myo-Inositol 1,5-bis(diphosphate) 2,3,4,6-tetrakisphosphate (R10548, EC 2.7.4.21). Catalysed by inositol-hexakisphosphate 5-kinase: IP6K2 (103050334), IP6K3 (103059267), IP6K1 (103063583).
  Phytic acid => 5-PP-InsP5. ATP + Phytic acid <=> ADP + 5-PP-InsP5 (R09087, EC 2.7.4.21). Catalysed by inositol-hexakisphosphate 5-kinase: IP6K2, IP6K3, IP6K1.
  5-PP-InsP5 => 1D-myo-Inositol 1,5-bis(diphosphate) 2,3,4,6-tetrakisphosphate. ATP + 5-PP-InsP5 <=> ADP + 1D-myo-Inositol 1,5-bis(diphosphate) 2,3,4,6-tetrakisphosphate (R08964, EC 2.7.4.24). Catalysed by inositol-hexakisphosphate/diphosphoinositol-pentakisphosphate 1-kinase: PPIP5K2, PPIP5K1.
  1D-myo-Inositol 1,3,4-trisphosphate => D-myo-Inositol 1,3-bisphosphate. 1D-myo-Inositol 1,3,4-trisphosphate + H2O <=> D-myo-Inositol 1,3-bisphosphate + Orthophosphate (R10950, EC 3.1.3.66). Catalysed by inositol polyphosphate-4-phosphatase: INPP4A (103059907), INPP4B (103061669).
  D-myo-Inositol 1,3-bisphosphate => Inositol 1-phosphate. D-myo-Inositol 1,3-bisphosphate + H2O <=> Inositol 1-phosphate + Orthophosphate (R03330, EC 3.1.3.64). Catalysed by myotubularin: MTM1 (103052336).
  1D-myo-Inositol 1,3,4,5-tetrakisphosphate => 1D-myo-Inositol 1,3,4,5,6-pentakisphosphate. ATP + 1D-myo-Inositol 1,3,4,5-tetrakisphosphate <=> ADP + 1D-myo-Inositol 1,3,4,5,6-pentakisphosphate (R10953, EC 2.7.1.151). Catalysed by inositol-polyphosphate multikinase: IPMK.
  D-myo-Inositol 1,4,5-trisphosphate => 1D-myo-Inositol 1,4,5,6-tetrakisphosphate. ATP + D-myo-Inositol 1,4,5-trisphosphate <=> ADP + 1D-myo-Inositol 1,4,5,6-tetrakisphosphate (R05800, EC 2.7.1.151). Catalysed by inositol-polyphosphate multikinase: IPMK.
  1D-myo-Inositol 1,4,5,6-tetrakisphosphate => 1D-myo-Inositol 1,3,4,5,6-pentakisphosphate. ATP + 1D-myo-Inositol 1,4,5,6-tetrakisphosphate <=> ADP + 1D-myo-Inositol 1,3,4,5,6-pentakisphosphate (R05801, EC 2.7.1.151). Catalysed by inositol-polyphosphate multikinase: IPMK.
  1-Phosphatidyl-D-myo-inositol 4,5-bisphosphate => 1-Phosphatidyl-1D-myo-inositol 4-phosphate. 1-Phosphatidyl-D-myo-inositol 4,5-bisphosphate + H2O <=> 1-Phosphatidyl-1D-myo-inositol 4-phosphate + Orthophosphate (R04404, EC 3.1.3.36). Catalysed by inositol polyphosphate 5-phosphatase INPP5B/F: INPP5B (103056566), OCRL (103058036); inositol polyphosphate 5-phosphatase INPP5E: INPP5E (103053023); synaptojanin: SYNJ2 (103052147), SYNJ1 (103064194).
  1-Phosphatidyl-1D-myo-inositol 4-phosphate => 1-Phosphatidyl-1D-myo-inositol 3,4-bisphosphate. ATP + 1-Phosphatidyl-1D-myo-inositol 4-phosphate <=> ADP + 1-Phosphatidyl-1D-myo-inositol 3,4-bisphosphate (R05795, EC 2.7.1.154). Catalysed by phosphatidylinositol-4-phosphate 3-kinase: PIK3C2A (103049748), PIK3C2B (103055047); phosphoinositide-3-kinase regulatory subunit alpha/beta/delta: PIK3R2 (103055280), PIK3R3 (103065132), PIK3R1 (103065975).
  1-Phosphatidyl-1D-myo-inositol 3,4-bisphosphate => 1-Phosphatidyl-1D-myo-inositol 3-phosphate. D-myo-Inositol 3,4-bisphosphate + H2O <=> 1D-myo-Inositol 3-phosphate + Orthophosphate (R04372, EC 3.1.3.66). Catalysed by inositol polyphosphate-4-phosphatase: INPP4A, INPP4B.
  1-Phosphatidyl-1D-myo-inositol 3-phosphate => 1-Phosphatidyl-D-myo-inositol. 1-Phosphatidyl-1D-myo-inositol 3-phosphate + H2O <=> 1-Phosphatidyl-D-myo-inositol + Orthophosphate (R03363, EC 3.1.3.64, 3.1.3.67). Catalysed by myotubularin: MTM1; phosphatidylinositol-3,4,5-trisphosphate 3-phosphatase and dual-specificity protein phosphatase PTEN: PTEN (103059990).
  1-Phosphatidyl-D-myo-inositol => 1-Phosphatidyl-1D-myo-inositol 3-phosphate. ATP + 1-Phosphatidyl-D-myo-inositol <=> ADP + 1-Phosphatidyl-1D-myo-inositol 3-phosphate (R03362, EC 2.7.1.137, 2.7.1.154). Catalysed by phosphatidylinositol 3-kinase: PIK3C3 (103052307); phosphatidylinositol-4-phosphate 3-kinase: PIK3C2A, PIK3C2B; phosphoinositide-3-kinase regulatory subunit alpha/beta/delta: PIK3R2, PIK3R3, PIK3R1.
  1-Phosphatidyl-1D-myo-inositol 3-phosphate => 1-Phosphatidyl-1D-myo-inositol 3,5-bisphosphate. ATP + 1-Phosphatidyl-1D-myo-inositol 3-phosphate <=> ADP + 1-Phosphatidyl-1D-myo-inositol 3,5-bisphosphate (R05802, EC 2.7.1.150). Catalysed by 1-phosphatidylinositol-3-phosphate 5-kinase: PIKFYVE (103055422).
  1-Phosphatidyl-1D-myo-inositol 3,5-bisphosphate => 1-Phosphatidyl-1D-myo-inositol 5-phosphate. 1-Phosphatidyl-1D-myo-inositol 3,5-bisphosphate + H2O <=> 1-Phosphatidyl-1D-myo-inositol 5-phosphate + Orthophosphate (R10928, EC 3.1.3.95). Catalysed by myotubularin: MTM1; myotubularin-related protein 1/2: MTMR1 (103052721), MTMR2 (103060397); myotubularin-related protein 3/4: MTMR3 (103054857), MTMR4 (103061439); myotubularin-related protein 6/7/8: MTMR6 (103049623), MTMR7 (103051409), MTMR8 (103056450); myotubularin-related protein 14: MTMR14 (103068280).
  1-Phosphatidyl-1D-myo-inositol 5-phosphate => 1-Phosphatidyl-D-myo-inositol 4,5-bisphosphate. ATP + 1-Phosphatidyl-1D-myo-inositol 5-phosphate <=> ADP + 1-Phosphatidyl-D-myo-inositol 4,5-bisphosphate (R05803, EC 2.7.1.149). Catalysed by 1-phosphatidylinositol-5-phosphate 4-kinase: PIP4K2C (103048049), PIP4K2A (103056176), PIP4K2B (103059181).
  1-Phosphatidyl-D-myo-inositol 4,5-bisphosphate => Phosphatidylinositol-3,4,5-trisphosphate. ATP + 1-Phosphatidyl-D-myo-inositol 4,5-bisphosphate <=> ADP + Phosphatidylinositol-3,4,5-trisphosphate (R04545, EC 2.7.1.153). Catalysed by phosphatidylinositol-4,5-bisphosphate 3-kinase catalytic subunit alpha/beta/delta: PIK3CB (103049546), PIK3CA (103050043), PIK3CD (103061550), 103063682; phosphoinositide-3-kinase regulatory subunit alpha/beta/delta: PIK3R2, PIK3R3, PIK3R1.
  Phosphatidylinositol-3,4,5-trisphosphate => 1-Phosphatidyl-D-myo-inositol 4,5-bisphosphate. Phosphatidylinositol-3,4,5-trisphosphate + H2O <=> 1-Phosphatidyl-D-myo-inositol 4,5-bisphosphate + Orthophosphate (R04513, EC 3.1.3.67). Catalysed by phosphatidylinositol-3,4,5-trisphosphate 3-phosphatase and dual-specificity protein phosphatase PTEN: PTEN.
  1-Phosphatidyl-D-myo-inositol 4,5-bisphosphate => 1-Phosphatidyl-1D-myo-inositol 5-phosphate. 1-Phosphatidyl-D-myo-inositol 4,5-bisphosphate + H2O <=> 1-Phosphatidyl-1D-myo-inositol 5-phosphate + Orthophosphate (R08981, EC 3.1.3.78). Catalysed by phosphatidylinositol-4,5-bisphosphate 4-phosphatase: PIP4P1 (103047975), PIP4P2 (103054248).
  Phosphatidylinositol-3,4,5-trisphosphate => 1-Phosphatidyl-1D-myo-inositol 3,4-bisphosphate. Phosphatidylinositol-3,4,5-trisphosphate + H2O <=> 1-Phosphatidyl-1D-myo-inositol 3,4-bisphosphate + Orthophosphate (R09827, EC 3.1.3.36, 3.1.3.86). Catalysed by inositol polyphosphate 5-phosphatase INPP5B/F: INPP5B, OCRL; phosphatidylinositol-3,4,5-trisphosphate 5-phosphatase 1: INPP5D (103050036); phosphatidylinositol-3,4,5-trisphosphate 5-phosphatase 2: INPPL1 (103051579); inositol polyphosphate 5-phosphatase INPP5E: INPP5E; synaptojanin: SYNJ2, SYNJ1.
  1-Phosphatidyl-1D-myo-inositol 3,4-bisphosphate => 1-Phosphatidyl-1D-myo-inositol 4-phosphate. 1-Phosphatidyl-1D-myo-inositol 3,4-bisphosphate + H2O <=> 1-Phosphatidyl-1D-myo-inositol 4-phosphate + Orthophosphate (R06875, EC 3.1.3.64). Catalysed by myotubularin: MTM1.
  1-Phosphatidyl-1D-myo-inositol 4-phosphate => 1,2-Diacyl-sn-glycerol + 1D-myo-Inositol 1,4-bisphosphate. 1-Phosphatidyl-1D-myo-inositol 4-phosphate + H2O <=> 1D-myo-Inositol 1,4-bisphosphate + 1,2-Diacyl-sn-glycerol (R10952, EC 3.1.4.11). Catalysed by phosphatidylinositol phospholipase C, gamma-1: 103062888, PLCG1; phosphatidylinositol phospholipase C, delta: PLCD4, PLCD3, PLCD1; phosphatidylinositol phospholipase C, beta: PLCB2, PLCB4, PLCB1, PLCB3; phosphatidylinositol phospholipase C, gamma-2: PLCG2; phosphatidylinositol phospholipase C, epsilon: PLCE1; phosphatidylinositol phospholipase C, zeta: 103061230, 103064700.
  1-Phosphatidyl-1D-myo-inositol 4-phosphate => 1-Phosphatidyl-D-myo-inositol. 1-Phosphatidyl-1D-myo-inositol 4-phosphate + H2O <=> 1-Phosphatidyl-D-myo-inositol + Orthophosphate (R11680, EC 3.1.3.-). Catalysed by phosphatidylinositol 4-phosphatase: SACM1L (103066001); phosphatidylinositol 4-phosphatase: INPP5F (103050141).
  1-Phosphatidyl-D-myo-inositol => 1-Phosphatidyl-1D-myo-inositol 5-phosphate. ATP + 1-Phosphatidyl-D-myo-inositol <=> ADP + 1-Phosphatidyl-1D-myo-inositol 5-phosphate (R10951, EC 2.7.1.150). Catalysed by 1-phosphatidylinositol-3-phosphate 5-kinase: PIKFYVE.

Other genes on the map:
  CALM1 (103050754): calmodulin-like [K02183]
  CALM3 (103052604): calmodulin-3 [K02183]
  CALM2 (103058946): calmodulin-2 isoform X2 [K02183]
  CALML6 (103059161): calmodulin-like protein 6 [K02183]
  CALML4 (103059687): calmodulin-like protein 4 [K02183]
  103064488: calmodulin-like [K02183]
  PRKCA (103057756): protein kinase C alpha type [K02677; EC 2.7.11.13]
  ITPR1 (103049895): inositol 1,4,5-trisphosphate receptor type 1 [K04958]
  ITPR2 (103058322): inositol 1,4,5-trisphosphate receptor type 2 [K04959]
  ITPR3 (103048008): inositol 1,4,5-trisphosphate receptor type 3 [K04960]
  BPNT2 (103058901): inositol monophosphatase 3 [K15759; EC 3.1.3.7]
  PRKCB (103052622): protein kinase C beta type [K19662; EC 2.7.11.13]
  103067105: protein kinase C beta type [K19662; EC 2.7.11.13]
  PRKCG (103055466): protein kinase C gamma type [K19663; EC 2.7.11.13]

Name of this pathway: Phosphatidylinositol signaling system - Python bivittatus (Burmese python)
KEGG pathway pbi04070
Class: Environmental Information Processing > Signal transduction
